EMBL GEMs Brevefilum fermentans: Glycine, serine, alanine, and threonine metabolism
Organism: Brevefilum fermentans
3 reactions and 1 gene.
The model file names no subsystems; reactions are grouped by the subsystem or pathway that their identifiers have in BiGG, VMH, KEGG or MetaCyc, so a group may be only a fragment of its pathway.

1. HSDx, EC 1.1.1.3
   L-Homoserine + NAD+ <-> L-Aspartate 4-semialdehyde + H+ + NADH  (cytosol)

2. L-allo-Threonine Aldolase, EC 4.1.2.5
   L-Allo-threonine -> Acetaldehyde + Glycine  (cytosol)
   Genes: WP_087862151.1

3. Threonine aldolase, EC 4.1.2.5
   L-Threonine -> Acetaldehyde + Glycine  (cytosol)
   Genes: WP_087862151.1